Organism: Oryzias latipes. Proteins placed by automatic annotation (unreviewed entries).

Member: cholesterol 7-desaturase (EC 1.14.19.21). Genes: LOC101170113 (A0A3B3H6R3)
  cholesterol + NADPH + O2 + H(+) = 7-dehydrocholesterol + NADP(+) + 2 H2O [RHEA:45024]
  cholesterol + NADH + O2 + H(+) = 7-dehydrocholesterol + NAD(+) + 2 H2O [RHEA:51644]
Member: cholesterol 7-desaturase (EC 1.14.19.21). Genes: LOC105358384 (H2MGR4)
  cholesterol + NADH + O2 + H(+) = 7-dehydrocholesterol + NAD(+) + 2 H2O [RHEA:51644]
  cholesterol + NADPH + O2 + H(+) = 7-dehydrocholesterol + NADP(+) + 2 H2O [RHEA:45024]

Pathway: dafachronic acid biosynthesis (steroid hormone biosynthesis) in Oryzias latipes.
